A KEGG organism pathway
Organism: Corynebacterium rhinophilum (Prokaryotes > Bacteria > Actinomycetota > Corynebacterium)
Projected from a reference pathway through KEGG orthologs, so not all of it need apply to this organism.
Only part of this genome's gene assignments is listed here.

Genes
- mnmA (QP973_005470): tRNA-uridine 2-sulfurtransferase [K00566; EC 2.8.1.13]
- QP973_002920: sulfurtransferase [K01011; EC 2.8.1.1, 2.8.1.2]
- thiS (QP973_006025): sulfur carrier protein [K03154]
- moaC (QP973_005310): cyclic pyranopterin monophosphate synthase [K03637; EC 4.6.1.17]
- moaA (QP973_005320): GTP 3',8-cyclase [K03639; EC 4.1.99.22]
- QP973_006015: ThiF family adenylyltransferase [K21147; EC 2.7.7.80, 2.7.7.-, 2.8.1.11, 2.8.1.-]

Name of this pathway: Sulfur relay system - Corynebacterium rhinophilum
KEGG pathway crhn04122
Class: Genetic Information Processing > Folding, sorting and degradation
